Protoporphyrin-IX biosynthesis in Streptohalobacillus salinus

Class: Porphyrin-containing compound metabolism. Proteins placed by automatic annotation (unreviewed entries).

Sub-pathway: 5-aminolevulinate from L-glutamyl-tRNA(Glu)
Step 1 of 2: glutamyl-tRNA reductase (EC 1.2.1.70). Genes: hemA (DES38_10855, A0A2V3W6Q4)
  (S)-4-amino-5-oxopentanoate + tRNA(Glu) + NADP(+) = L-glutamyl-tRNA(Glu) + NADPH + H(+) [RHEA:12344]
Step 2 of 2: glutamate-1-semialdehyde 2,1-aminomutase (EC 5.4.3.8). Genes: hemL (DES38_1116, A0A2V3W4D0), hemL (DES38_10854, A0A2V3W7D9)
  (S)-4-amino-5-oxopentanoate = 5-aminolevulinate [RHEA:14265]
